Organism: Pulveribacter suum. Proteins placed by automatic annotation (unreviewed entries).

Other members. Genes: uraD (C7H73_12290, A0A2P1NMX1)

Pathway: urate degradation (purine metabolism) in Pulveribacter suum.
